Carbon fixation in photosynthetic organisms - Shewanella aegiceratis
KEGG pathway saeg00710
Organism: Shewanella aegiceratis (Prokaryotes > Bacteria > other Gammaproteobacteria > Shewanella)
The steps and any description are KEGG's general ones. This genome's genes are matched to them by orthology.
Class: Metabolism > Energy metabolism

[CAM (Crassulacean acid metabolism), dark (module M00168, complete in this genome)]
1. Phosphoenolpyruvate + CO2 => Oxaloacetate. Orthophosphate + Oxaloacetate <=> H2O + Phosphoenolpyruvate + CO2 (R00345, EC 4.1.1.31). Catalysed by phosphoenolpyruvate carboxylase: ppc (K0H80_01055).
2. Oxaloacetate => (S)-Malate. (S)-Malate + NAD+ <=> Oxaloacetate + NADH + H+ (R00342, EC 1.1.1.37). Catalysed by malate dehydrogenase: mdh (K0H80_04390).

[Reductive pentose phosphate cycle (Calvin cycle) (module M00165, partly present)]
1. CO2 + D-Ribulose 1,5-bisphosphate => 3-Phospho-D-glycerate. Reaction R00024. No gene is listed for this step.
2. 3-Phospho-D-glycerate => 3-Phospho-D-glyceroyl phosphate. ATP + 3-Phospho-D-glycerate <=> ADP + 3-Phospho-D-glyceroyl phosphate (R01512, EC 2.7.2.3). Catalysed by phosphoglycerate kinase: K0H80_03825.
3. 3-Phospho-D-glyceroyl phosphate => D-Glyceraldehyde 3-phosphate. D-Glyceraldehyde 3-phosphate + Orthophosphate + NAD+ <=> 3-Phospho-D-glyceroyl phosphate + NADH + H+ (R01061, EC 1.2.1.12). Catalysed by glyceraldehyde 3-phosphate dehydrogenase (phosphorylating): K0H80_10155, gap (K0H80_10165).
4. D-Glyceraldehyde 3-phosphate <=> Glycerone phosphate (R01015, EC 5.3.1.1). Catalysed by triosephosphate isomerase (TIM): tpiA (K0H80_14465).
5. D-Glyceraldehyde 3-phosphate + Glycerone phosphate => D-Fructose 1,6-bisphosphate. D-Fructose 1,6-bisphosphate <=> Glycerone phosphate + D-Glyceraldehyde 3-phosphate (R01068, EC 4.1.2.13). Catalysed by fructose-bisphosphate aldolase, class II: fba (K0H80_03830).
6. D-Fructose 1,6-bisphosphate => D-Fructose 6-phosphate. D-Fructose 1,6-bisphosphate + H2O <=> D-Fructose 6-phosphate + Orthophosphate (R00762, EC 3.1.3.11). Catalysed by fructose-1,6-bisphosphatase I: K0H80_03930.
7. D-Fructose 6-phosphate + D-Glyceraldehyde 3-phosphate <=> D-Erythrose 4-phosphate + D-Xylulose 5-phosphate (R01067, EC 2.2.1.1). Catalysed by transketolase: tkt (K0H80_03815).
8. D-Erythrose 4-phosphate + Glycerone phosphate => Sedoheptulose 1,7-bisphosphate. Sedoheptulose 1,7-bisphosphate <=> Glycerone phosphate + D-Erythrose 4-phosphate (R01829, EC 4.1.2.13). Catalysed by fructose-bisphosphate aldolase, class II: fba.
9. From the product of step 7: D-Erythrose 4-phosphate + D-Fructose 6-phosphate => Sedoheptulose 7-phosphate + D-Glyceraldehyde 3-phosphate. Sedoheptulose 7-phosphate + D-Glyceraldehyde 3-phosphate <=> D-Erythrose 4-phosphate + D-Fructose 6-phosphate (R08575, EC 2.2.1.2). Catalysed by transaldolase: tal (K0H80_05420).
10. From the product of step 8: Sedoheptulose 1,7-bisphosphate => Sedoheptulose 7-phosphate. Reaction R01845. No gene is listed for this step.
11. Sedoheptulose 7-phosphate + D-Glyceraldehyde 3-phosphate <=> D-Ribose 5-phosphate + D-Xylulose 5-phosphate (R01641, EC 2.2.1.1). Catalysed by transketolase: tkt.
12. D-Ribose 5-phosphate <=> D-Ribulose 5-phosphate (R01056, EC 5.3.1.6). Catalysed by ribose 5-phosphate isomerase A: rpiA (K0H80_04185).
13. From the product of step 11: D-Xylulose 5-phosphate => D-Ribulose 5-phosphate. D-Ribulose 5-phosphate <=> D-Xylulose 5-phosphate (R01529, EC 5.1.3.1). Catalysed by ribulose-phosphate 3-epimerase: rpe (K0H80_01150).
14. D-Ribulose 5-phosphate => D-Ribulose 1,5-bisphosphate. ATP + D-Ribulose 5-phosphate <=> ADP + D-Ribulose 1,5-bisphosphate (R01523, EC 2.7.1.19). Catalysed by phosphoribulokinase: K0H80_02985.

[Further reactions]
  Oxaloacetate => Phosphoenolpyruvate. ATP + Oxaloacetate <=> ADP + Phosphoenolpyruvate + CO2 (R00341, EC 4.1.1.49). Catalysed by phosphoenolpyruvate carboxykinase (ATP): K0H80_18565.
  (S)-Malate <=> Pyruvate + CO2. (S)-Malate + NADP+ <=> Pyruvate + CO2 + NADPH + H+ (R00216, EC 1.1.1.40). Catalysed by malate dehydrogenase (oxaloacetate-decarboxylating)(NADP+): K0H80_01940.

[Modules complete in this genome]
  CAM (Crassulacean acid metabolism), dark (M00168)
